Chloroalkane and chloroalkene degradation - Syntrophotalea acetylenivorans
KEGG pathway pef00625
Organism: Syntrophotalea acetylenivorans (Prokaryotes > Bacteria > Thermodesulfobacteriota > Syntrophotalea)
Projected from a reference pathway through KEGG orthologs, so not all of it need apply to this organism.
Class: Metabolism > Xenobiotics biodegradation and metabolism

Reactions
Chloroacetaldehyde => Chloroacetic acid. Chloroacetaldehyde + NAD+ + H2O <=> Chloroacetic acid + NADH + H+ (R05286, EC 1.2.1.3). Catalysed by aldehyde dehydrogenase (NAD+): A7E78_02320.
trans-3-Chloro-2-propene-1-ol => trans-3-Chloroallyl aldehyde. trans-3-Chloro-2-propene-1-ol + NAD+ <=> trans-3-Chloroallyl aldehyde + NADH + H+ (R05233, EC 1.1.1.1). Catalysed by acetaldehyde dehydrogenase / alcohol dehydrogenase: A7E78_00085, A7E78_06310, A7E78_10920, A7E78_09575; alcohol dehydrogenase: A7E78_10830, A7E78_10835.
trans-3-Chloroallyl aldehyde => trans-3-Chloroacrylic acid. trans-3-Chloroallyl aldehyde + H2O <=> trans-3-Chloroacrylic acid + 2 H+ (R05237, EC 1.2.1.3). Catalysed by aldehyde dehydrogenase (NAD+): A7E78_02320.
cis-3-Chloro-2-propene-1-ol => cis-3-Chloroallyl aldehyde. cis-3-Chloro-2-propene-1-ol + NAD+ <=> cis-3-Chloroallyl aldehyde + NADH + H+ (R05234, EC 1.1.1.1). Catalysed by acetaldehyde dehydrogenase / alcohol dehydrogenase: A7E78_00085, A7E78_06310, A7E78_10920, A7E78_09575; alcohol dehydrogenase: A7E78_10830, A7E78_10835.
cis-3-Chloroallyl aldehyde => cis-3-Chloroacrylic acid. cis-3-Chloroallyl aldehyde + H2O <=> cis-3-Chloroacrylic acid + 2 H+ (R05238, EC 1.2.1.3). Catalysed by aldehyde dehydrogenase (NAD+): A7E78_02320.
Acetylene => Acetaldehyde. Acetaldehyde <=> Acetylene + H2O (R05380, EC 4.2.1.112). Catalysed by acetylene hydratase: A7E78_00110.
Acetylene => Ethylene. Acetylene + Reduced ferredoxin + 2 H+ + ATP + H2O <=> Ethylene + Oxidized ferredoxin + ADP + Orthophosphate (R05496, EC 1.18.6.1). Catalysed by nitrogenase molybdenum-iron protein alpha chain: A7E78_00845; nitrogenase iron protein NifH: A7E78_00840; nitrogenase molybdenum-iron protein beta chain: A7E78_00850.
